Pyruvate fermentation in Bifidobacterium [indicum] DSM 20214 = LMG 11587

Class: Fermentation. Proteins placed by automatic annotation (unreviewed entries).

Sub-pathway: formate from pyruvate
Step 1 of 1: formate C-acetyltransferase (EC 2.3.1.54). Genes: BINDI_0516 (A0A087VTZ3)
  formate + acetyl-CoA = pyruvate + CoA [RHEA:11844]
